Phospholipid biosynthesis in Rhodothermaceae bacterium RA

Genome GCA_001518995.2 (Other_Bacteria); 6 of 8 orthologous groups present.

- PlsC, 1-acyl-sn-glycerol-3-phosphate acyltransferase (COG0204; EC 2.3.1.51): AWN76_003955 (ARA92403.1, 224 aa), AWN76_007575 (ARA93028.1, 270 aa), AWN76_010170 (ARA93485.1, 268 aa), AWN76_013220 (ARA94018.1, 195 aa), AWN76_015210 (ARA94364.1, 251 aa)
  a 1-acyl-sn-glycero-3-phosphate + an acyl-CoA = a 1,2-diacyl-sn-glycero-3-phosphate + CoA
- CdsA, CDP-diglyceride synthetase (COG0575; EC 2.7.7.41): AWN76_005605 (ARA92692.1, 270 aa)
  a 1,2-diacyl-sn-glycero-3-phosphate + CTP + H(+) = a CDP-1,2-diacyl-sn-glycerol + diphosphate
- Cls, Phosphatidylserine/phosphatidylglycerophosphate/cardiolipin synthase (COG1502; EC 2.7.8.8): AWN76_012270 (ARA93856.1, 384 aa)
  a CDP-1,2-diacyl-sn-glycerol + L-serine = a 1,2-diacyl-sn-glycero-3-phospho-L-serine + CMP + H(+)
- Psd, Phosphatidylserine decarboxylase (COG0688; EC 4.1.1.65): AWN76_000400 (ARA91776.1, 283 aa)
  a 1,2-diacyl-sn-glycero-3-phospho-L-serine + H(+) = a 1,2-diacyl-sn-glycero-3-phosphoethanolamine + CO2
- PgsA, Phosphatidylglycerophosphate synthase (COG0558; EC 2.7.8.5): AWN76_008060 (ARA95072.1, 196 aa), AWN76_016280 (ARA94559.1, 220 aa)
  a CDP-1,2-diacyl-sn-glycerol + sn-glycerol 3-phosphate = a 1,2-diacyl-sn-glycero-3-phospho-(1'-sn-glycero-3'-phosphate) + CMP + H(+)
- PgpB, Membrane-associated phospholipid phosphatase (COG0671; EC 3.1.3.27): AWN76_006285 (ARA92810.1, 449 aa), AWN76_008040 (ARA95071.1, 199 aa)
  a 1,2-diacyl-sn-glycero-3-phospho-(1'-sn-glycero-3'-phosphate) + H2O = a 1,2-diacyl-sn-glycero-3-phospho-(1'-sn-glycerol) + phosphate
Not found in this genome: PlsB (COG2937), PgpA (COG1267)
